Phosphatidylserine biosynthesis in Hippolais icterina

Class: Phospholipid metabolism. Proteins placed by automatic annotation (unreviewed entries).

Member: L-serine-phosphatidylethanolamine phosphatidyltransferase (EC 2.7.8.29). Genes: Ptdss1_0 (HIPICT_R04933, A0A7L2LX24)
  a 1,2-diacyl-sn-glycero-3-phosphoethanolamine + L-serine = a 1,2-diacyl-sn-glycero-3-phospho-L-serine + ethanolamine [RHEA:27606]
  1-(1Z-octadecenyl)-2-(5Z,8Z,11Z,14Z- eicosatetraenoyl)-sn-glycero-3-phosphoethanolamine + L-serine = 1-(1Z-octadecenyl)-2-(5Z,8Z,11Z,14Z-eicosatetraenoyl)-sn-glycero-3-phospho-L-serine + ethanolamine [RHEA:41604]
  1-hexadecanoyl-2-(4Z,7Z,10Z,13Z,16Z,19Z-docosahexaenoyl)-sn-glycero-3-phosphoethanolamine + L-serine = 1-hexadecanoyl-2-(4Z,7Z,10Z,13Z,16Z,19Z-docosahexaenoyl)-sn-glycero-3-phosphoserine + ethanolamine [RHEA:41488]
  1-octadecanoyl-2-(4Z,7Z,10Z,13Z,16Z,19Z-docosahexaenoyl)-sn-glycero-3-phosphoethanolamine + L-serine = 1-octadecanoyl-2-(4Z,7Z,10Z,13Z,16Z,19Z-docosahexaenoyl)-sn-glycero-3-phosphoserine + ethanolamine [RHEA:41492]
  1-hexadecanoyl-2-(9Z-octadecenoyl)-sn-glycero-3-phosphoethanolamine + L-serine = 1-hexadecanoyl-2-(9Z-octadecenoyl)-sn-glycero-3-phospho-L-serine + ethanolamine [RHEA:41484]
  1-octadecanoyl-2-(9Z-octadecenoyl)-sn-glycero-3-phosphoethanolamine + L-serine = 1-octadecanoyl-2-(9Z-octadecenoyl)-sn-glycero-3-phospho-L-serine + ethanolamine [RHEA:40795]
  1-(1Z-octadecenyl)-2-(9Z-octadecenoyl)-sn-glycero-3-phosphoethanolamine + L-serine = 1-(1Z-octadecenyl)-2-(9Z-octadecenoyl)-sn-glycero-3-phospho-L-serine + ethanolamine [RHEA:41600]
  1-octadecanoyl-2-(5Z,8Z,11Z,14Z)-eicosatetraenoyl-sn-glycero-3-phosphoethanolamine + L-serine = 1-octadecanoyl-2-(5Z,8Z,11Z,14Z)-eicosatetraenoyl-sn-glycero-3-phosphoserine + ethanolamine [RHEA:41500]
  1-(1Z-octadecenyl)-2-(4Z,7Z,10Z,13Z,16Z,19Z-docosahexaenoyl)-sn-glycero-3-phosphoethanolamine + L-serine = 1-(1Z-octadecenyl)-2-(4Z,7Z,10Z,13Z,16Z,19Z-docosahexaenoyl)-sn-glycero-3-phospho-L-serine + ethanolamine [RHEA:41496]
Member: L-serine-phosphatidylethanolamine phosphatidyltransferase (EC 2.7.8.29). Genes: Ptdss1_1 (HIPICT_R03855, A0A7L2M9V3)
  a 1,2-diacyl-sn-glycero-3-phosphoethanolamine + L-serine = a 1,2-diacyl-sn-glycero-3-phospho-L-serine + ethanolamine [RHEA:27606]
  a 1,2-diacyl-sn-glycero-3-phosphocholine + L-serine = a 1,2-diacyl-sn-glycero-3-phospho-L-serine + choline [RHEA:45088]
